UDP-alpha-D-glucuronate biosynthesis in Mycena chlorophos

Class: Nucleotide-sugar biosynthesis. Proteins placed by automatic annotation (unreviewed entries).

Sub-pathway: UDP-alpha-D-glucuronate from UDP-alpha-D-glucose
Step 1 of 1: UDP-glucose 6-dehydrogenase (EC 1.1.1.22). Genes: HMN09_01194800 (A0A8H6S6E6)
  UDP-alpha-D-glucose + 2 NAD(+) + H2O = UDP-alpha-D-glucuronate + 2 NADH + 3 H(+) [RHEA:23596]
